# Nicotinate and nicotinamide metabolism - Ruminococcus bicirculans (ex Wegman et al. 2014)
KEGG pathway rus00760
Organism: Ruminococcus bicirculans (ex Wegman et al. 2014) (Prokaryotes > Bacteria > Clostridia > Ruminococcus)
The steps and any description are KEGG's general ones. This genome's genes are matched to them by orthology.
Only part of this genome's gene assignments is listed here.
Class: Metabolism > Metabolism of cofactors and vitamins

## NAD biosynthesis, aspartate => quinolinate => NAD (module M00115, complete in this genome)
1. L-Aspartate => Iminoaspartate. L-Aspartate + Oxygen <=> Iminoaspartate + Hydrogen peroxide (R00481, EC 1.4.3.16). Catalysed by L-aspartate oxidase: nadB (RBI_I01220).
2. Iminoaspartate => Quinolinate. Quinolinate + 2 H2O + Orthophosphate <=> Iminoaspartate + Glycerone phosphate (R04292, EC 2.5.1.72). Catalysed by quinolinate synthase: nadA (RBI_II00323).
3. Quinolinate => Nicotinate D-ribonucleotide. Nicotinate D-ribonucleotide + Diphosphate + CO2 <=> Quinolinate + 5-Phospho-alpha-D-ribose 1-diphosphate (R03348, EC 2.4.2.19). Catalysed by nicotinate-nucleotide pyrophosphorylase (carboxylating): nadC (RBI_I01219).
4. Nicotinate D-ribonucleotide <=> Deamino-NAD+. ATP + Nicotinate D-ribonucleotide <=> Diphosphate + Deamino-NAD+ (R03005, EC 2.7.7.18). Catalysed by nicotinate-nucleotide adenylyltransferase: nadD (RBI_I01370).
5. Deamino-NAD+ => NAD+. ATP + Deamino-NAD+ + L-Glutamine + H2O <=> AMP + Diphosphate + NAD+ + L-Glutamate (R00257, EC 6.3.5.1). Catalysed by NAD+ synthase (glutamine-hydrolysing): nadE (RBI_I00876).

## Further reactions
* Nicotinate D-ribonucleotide <=> Nicotinate. Nicotinate D-ribonucleotide + Diphosphate + ADP + Orthophosphate <=> Nicotinate + 5-Phospho-alpha-D-ribose 1-diphosphate + ATP + H2O + H+ (R01724, EC 6.3.4.21). Catalysed by nicotinate phosphoribosyltransferase: pncB (RBI_I00789).
* Nicotinate D-ribonucleoside <=> Nicotinate. Nicotinate D-ribonucleoside + Orthophosphate <=> Nicotinate + alpha-D-Ribose 1-phosphate + H+ (R02295, EC 2.4.2.1). Catalysed by purine-nucleoside phosphorylase: punA (RBI_I00046).
* Deamino-NAD+ => Nicotinate D-ribonucleotide. Deamino-NAD+ + H2O <=> AMP + Nicotinate D-ribonucleotide (R03004, EC 3.6.1.9). Catalysed by nucleoside triphosphate diphosphatase: mazG (RBI_II00247).
* Nicotinamide => Nicotinate. Nicotinamide + H2O <=> Nicotinate + Ammonia (R01268, EC 3.5.1.19). Catalysed by nicotinamidase/pyrazinamidase: RBI_I01782.
* NAD+ => Nicotinamide D-ribonucleotide. NAD+ + H2O <=> AMP + Nicotinamide D-ribonucleotide (R00103, EC 3.6.1.9). Catalysed by nucleoside triphosphate diphosphatase: mazG.
* Nicotinamide D-ribonucleotide <=> NAD+. ATP + Nicotinamide D-ribonucleotide <=> Diphosphate + NAD+ (R00137, EC 2.7.7.18). Catalysed by nicotinate-nucleotide adenylyltransferase: nadD.
* NAD+ => NADP+. ATP + NAD+ <=> ADP + NADP+ (R00104, EC 2.7.1.23). Catalysed by NAD+ kinase: nadF (RBI_I01347).
* NAD+ => Nicotinamide. NAD+ + Histone N6-acetyl-L-lysine + H2O <=> Nicotinamide + Histone-L-lysine + O-Acetyl-ADP-ribose + H+ (R10633, EC 2.3.1.286). Catalysed by NAD-dependent protein deacetylase/lipoamidase: RBI_I01463.
* NAD+ => Nicotinamide. NAD+ + Protein N6-acetyl-L-lysine + H2O <=> Nicotinamide + Protein lysine + O-Acetyl-ADP-ribose + H+ (R10634, EC 2.3.1.286). Catalysed by NAD-dependent protein deacetylase/lipoamidase: RBI_I01463.
* Nicotinamide-beta-riboside <=> Nicotinamide. Nicotinamide-beta-riboside + Orthophosphate <=> Nicotinamide + alpha-D-Ribose 1-phosphate (R02294, EC 2.4.2.1). Catalysed by purine-nucleoside phosphorylase: punA.

## Modules complete in this genome
* NAD biosynthesis, aspartate => quinolinate => NAD (M00115)
